Protein export - Halarchaeum sp. CBA1220
KEGG pathway halr03060
Organism: Halarchaeum sp. CBA1220 (Prokaryotes > Archaea > Methanobacteriota > Halarchaeum)
Projected from a reference pathway through KEGG orthologs, so not all of it need apply to this organism.
Class: Genetic Information Processing > Folding, sorting and degradation

[Genes]
- secY (EFA46_001330): preprotein translocase subunit SecY [K03076]
- EFA46_002315: preprotein translocase subunit SecD [K03072]
- EFA46_002320: protein translocase subunit SecF [K03074]
- ffh (EFA46_004180): signal recognition particle protein [K03106; EC 3.6.5.4]
- ffs (EFA46_007365): signal recognition particle sRNA [K01983]
- ftsY (EFA46_003815): signal recognition particle-docking protein FtsY [K03110]
- EFA46_006720: protein translocase SEC61 complex subunit gamma [K07342]
- EFA46_008795: signal recognition particle protein Srp19 [K03105]
- EFA46_006360: TRC40/GET3/ArsA family transport-energizing ATPase [K01551; EC 7.3.2.7, 7.3.-.-]
- tatA (EFA46_009640): twin-arginine translocase TatA/TatE family subunit [K03116]
- EFA46_011500: twin-arginine translocase TatA/TatE family subunit [K03116]
- tatC (EFA46_003575): Sec-independent protein translocase TatC [K03118]
- EFA46_003580: twin-arginine translocase subunit TatC [K03118]
- EFA46_003915: S26 family signal peptidase [K13280; EC 3.4.21.89]
- EFA46_004630: S26 family signal peptidase [K13280; EC 3.4.21.89]
- EFA46_011250: signal peptidase I [K13280; EC 3.4.21.89]
